# Protein modification > phosphorylation > protein serine/threonine phosphatase superfamily > PPM/PP2C Mn/Mg-dependent phosphatase families > clade H phosphatase

Organism: Brassica oleracea
Source: MapMan bin assignment (PLAZA 5.0)

Genes assigned to this bin (4):
BolC8t48888H, BolC5t32349H, BolC8t47485H, BolC6t35316H

Identifier: 18.4.25.2.8
Parent bin: Protein modification > phosphorylation > protein serine/threonine phosphatase superfamily > PPM/PP2C Mn/Mg-dependent phosphatase families
